Redox homeostasis > enzymatic reactive oxygen scavenging > catalase
Brassica rapa, MapMan bin assignment (PLAZA 5.0)

Identifier: 10.2.2
Parent bin: Redox homeostasis > enzymatic reactive oxygen scavenging

Genes assigned to this bin (8):
BraA01t00333Z BraA03t15406Z BraA06t24767Z BraA06t24768Z BraA07t29296Z BraA07t29297Z BraA08t33605Z BraA08t34867Z
